A KEGG organism pathway
Organism: Algihabitans albus (Prokaryotes > Bacteria > Alphaproteobacteria > Algihabitans)
Projected from a reference pathway through KEGG orthologs, so not all of it need apply to this organism.
Only part of this genome's gene assignments is listed here.

## Reactions
Acetyl-CoA <=> Acetyl phosphate. Acetyl-CoA + Orthophosphate <=> CoA + Acetyl phosphate (R00230, EC 2.3.1.8). Catalysed by phosphate acetyltransferase: pta (ABWI00_10920).
Sulfoacetaldehyde => Acetyl phosphate + Sulfite. Sulfoacetaldehyde + Orthophosphate <=> Acetyl phosphate + Sulfite (R05651, EC 2.3.3.15). Catalysed by sulfoacetaldehyde acetyltransferase: xsc (ABWI00_10930).
L-Glutamate => 2-Oxoglutarate. L-Glutamate + NAD+ + H2O <=> 2-Oxoglutarate + Ammonia + NADH + H+ (R00243, EC 1.4.1.2). Catalysed by glutamate dehydrogenase: ABWI00_16745.
Taurine => 5-L-Glutamyl-taurine. (5-L-Glutamyl)-peptide + Taurine <=> Peptide + 5-L-Glutamyl-taurine (R01687, EC 2.3.2.2). Catalysed by gamma-glutamyltranspeptidase / glutathione hydrolase: ABWI00_00460, ggt (ABWI00_00955), ABWI00_05940, ABWI00_13185, ABWI00_16025, ggt (ABWI00_17585).
Taurine + Pyruvate <=> Sulfoacetaldehyde + L-Alanine (R05652, EC 2.6.1.77). Catalysed by taurine-pyruvate aminotransferase: ABWI00_10965.
L-Alanine <=> Pyruvate. L-Alanine + NAD+ + H2O <=> Pyruvate + Ammonia + NADH + H+ (R00396, EC 1.4.1.1). Catalysed by alanine dehydrogenase: ald (ABWI00_03580).

Name of this pathway: Taurine and hypotaurine metabolism - Algihabitans albus
KEGG pathway aalu00430
Class: Metabolism > Metabolism of other amino acids
